Organism: Rattus norvegicus

Receptors in cell-cell communication lists:
- Lrp5: listed by ConnectomeDB2025; inferred from the human pair; PMID 37166989
- Lrp6: listed by ConnectomeDB2025; inferred from the human pair; PMID 37166989
- Lrp8: listed by ConnectomeDB2025; inferred from the human pair; PMID 37435859

Ligand: Selenop
Protein name: Selenoprotein P